MapMan bin: Cellular respiration > pyruvate oxidation > mitochondrial pyruvate dehydrogenase complex > component E2
Species: Chara braunii
Database: MapMan bin assignment (PLAZA 5.0)
Identifier: 2.2.1.2
Parent bin: Cellular respiration > pyruvate oxidation > mitochondrial pyruvate dehydrogenase complex

Genes assigned to this bin (2):
- CBR_g28697
- CBR_g54237
